Cysteine and methionine metabolism - Sulfonitrofixus jiaomeiensis
KEGG pathway sji00270
Organism: Sulfonitrofixus jiaomeiensis (Prokaryotes > Bacteria > Campylobacterota > Sulfonitrofixus)
Genes are placed on KEGG's reference pathway by orthology. The organism may not use every step.
Only part of this genome's gene assignments is listed here.
Class: Metabolism > Amino acid metabolism

Cysteine and methionine are sulfur-containing amino acids. Cysteine is synthesized from serine through different pathways in different organism groups. In bacteria and plants, cysteine is converted from serine (via acetylserine) by transfer of hydrogen sulfide. In animals, methionine-derived homocysteine is used as sulfur source and its condensation product with serine (cystathionine) is converted to cysteine. Cysteine is metabolized to pyruvate in multiple routes. Methionine is an essential amino acid, which animals cannot synthesize. In bacteria and plants, methionine is synthesized from aspartate. S-Adenosylmethionine (SAM), synthesized from methionine and ATP, is a methyl group donor in many important transfer reactions including DNA methylation for regulation of gene expression. SAM may also be used to regenerate methionine in the methionine salvage pathway.

## Cysteine biosynthesis, serine => cysteine (module M00021, complete in this genome)
Step 1: L-Serine <=> O-Acetyl-L-serine. L-Serine + Acetyl-CoA <=> O-Acetyl-L-serine + CoA (R00586, EC 2.3.1.30). Catalysed by serine O-acetyltransferase: cysE (WCY20_07720).
Step 2: O-Acetyl-L-serine + Hydrogen sulfide => L-Cysteine. O-Acetyl-L-serine + Hydrogen sulfide <=> L-Cysteine + Acetate (R00897, EC 2.5.1.47). Catalysed by cysteine synthase: cysK (WCY20_02490).

## Further reactions
- L-Methionine => S-Adenosyl-L-methionine. Orthophosphate + Diphosphate + S-Adenosyl-L-methionine <=> ATP + L-Methionine + H2O (R00177, EC 2.5.1.6). Catalysed by S-adenosylmethionine synthetase: metK (WCY20_02730).
- L-Homoserine => O-Phospho-L-homoserine. ATP + L-Homoserine <=> ADP + O-Phospho-L-homoserine (R01771, EC 2.7.1.39). Catalysed by homoserine kinase: thrB (WCY20_03805).
- L-Homocysteine => L-Methionine. 5-Methyltetrahydrofolate + L-Homocysteine <=> Tetrahydrofolate + L-Methionine (R00946, EC 2.1.1.13). Catalysed by 5-methyltetrahydrofolate--homocysteine methyltransferase: metH (WCY20_12445).
- L-Homocysteine => L-Methionine. 5-Methyltetrahydropteroyltri-L-glutamate + L-Homocysteine <=> Tetrahydropteroyltri-L-glutamate + L-Methionine (R04405, EC 2.1.1.14). Catalysed by 5-methyltetrahydropteroyltriglutamate--homocysteine methyltransferase: metE (WCY20_08700).
- 3-Sulfino-L-alanine => 3-Sulfinylpyruvate. 3-Sulfino-L-alanine + 2-Oxoglutarate <=> 3-Sulfinylpyruvate + L-Glutamate (R02619, EC 2.6.1.1). Catalysed by aspartate aminotransferase: WCY20_07730.
- L-Cysteine <=> Mercaptopyruvate. L-Cysteine + 2-Oxoglutarate <=> Mercaptopyruvate + Glutamate (R00896, EC 2.6.1.1). Catalysed by aspartate aminotransferase: WCY20_07730.
- L-Cysteate <=> 3-Sulfopyruvate. L-Cysteate + 2-Oxoglutarate <=> 3-Sulfopyruvate + L-Glutamate (R02433, EC 2.6.1.1). Catalysed by aspartate aminotransferase: WCY20_07730.
- O-Phospho-L-serine => L-Cysteine. O-Phospho-L-serine + Hydrogen sulfide <=> L-Cysteine + Orthophosphate (R07274, EC 2.5.1.47). Catalysed by cysteine synthase: cysK.
- (2R)-3-Sulfolactate <=> 3-Sulfopyruvate. (2R)-3-Sulfolactate + NAD+ <=> 3-Sulfopyruvate + NADH + H+ (R07136, EC 1.1.1.37). Catalysed by malate dehydrogenase: mdh (WCY20_07565).

## Modules complete in this genome
- Cysteine biosynthesis, serine => cysteine (M00021)
